Vitamin B6 metabolism in unclassified Lachnospiraceae (metagenomic species pangenome msp_1541)
Subsystem of Gut microbiome atlas model msp_1541, a genome-scale metabolic model of unclassified Lachnospiraceae (metagenomic species pangenome msp_1541). It holds 5 reactions.
The model file names no subsystems; reactions are grouped by the subsystem or pathway that their identifiers have in BiGG, VMH, KEGG or MetaCyc, so a group may be only a fragment of its pathway.

reaction | equation | compartment | EC | gene rule | PMID
rxn00124: ATP:pyridoxal 5'-phosphotransferase | ATP + Pyridoxal → ADP + Pyridoxal phosphate | cytosol | 2.7.1.35 | - | -
rxn03445: O-Phospho-4-hydroxy-L-threonine:2-oxoglutarate aminotransferase | 2-Oxoglutarate + 4-(Phosphonooxy)-threonine ⇌ L-Glutamate + 2-Oxo-3-hydroxy-4-phosphobutanoate | cytosol | 2.6.1.52 | - | -
rxn03446: O-Phospho-4-hydroxy-L-threonine phospho-lyase (adding water) | H2O + 4-(Phosphonooxy)-threonine → Phosphate + H+ + 4-Hydroxy-L-threonine | cytosol | 4.2.3.1 | - | -
rxn03951: NAD-dependent threonine 4-phosphate dehydrogenase | NAD + 4-(Phosphonooxy)-threonine ⇌ NADH + H+ + 2-Amino-3-oxo-4-phosphonooxybutyrate | cytosol | 1.1.1.262 | - | -
rxn05116 | H+ + 2-Amino-3-oxo-4-phosphonooxybutyrate → CO2 + 3-Amino-2-oxopropyl phosphate | cytosol | - | - | -